MapMan bin: Protein biosynthesis > ribosome biogenesis > large ribosomal subunit (LSU) > LSU processome > pre-60S ribosomal subunit nuclear assembly > ARPF2-ARRS1 assembly complex > component ARPF2
Species: Vanilla planifolia
Database: MapMan bin assignment (PLAZA 5.0)
Identifier: 17.1.2.2.1.11.1
Parent bin: Protein biosynthesis > ribosome biogenesis > large ribosomal subunit (LSU) > LSU processome > pre-60S ribosomal subunit nuclear assembly > ARPF2-ARRS1 assembly complex

Genes assigned to this bin (2):
- HPP92_026689
- HPP92_017999
